Organism: Micromonospora polyrhachis. Proteins placed by automatic annotation (unreviewed entries).

Sub-pathway: 5-aminolevulinate from L-glutamyl-tRNA(Glu)
Step 1 of 2: glutamyl-tRNA reductase (EC 1.2.1.70). Genes: hemA (FHR38_003479, A0A7W7WPY9)
  (S)-4-amino-5-oxopentanoate + tRNA(Glu) + NADP(+) = L-glutamyl-tRNA(Glu) + NADPH + H(+) [RHEA:12344]
Step 2 of 2: glutamate-1-semialdehyde 2,1-aminomutase (EC 5.4.3.8). Genes: hemL (FHR38_002368, A0A7W7SS16)
  (S)-4-amino-5-oxopentanoate = 5-aminolevulinate [RHEA:14265]

Sub-pathway: coproporphyrinogen-III from 5-aminolevulinate
Step 1 of 4: porphobilinogen synthase (EC 4.2.1.24). Genes: FHR38_003482 (A0A7W7WQE5)
  2 5-aminolevulinate = porphobilinogen + 2 H2O + H(+) [RHEA:24064]
Step 4 of 4: uroporphyrinogen decarboxylase (EC 4.1.1.37). Genes: hemE (FHR38_000988, A0A7W7SPB2)
  uroporphyrinogen III + 4 H(+) = coproporphyrinogen III + 4 CO2 [RHEA:19865]

Pathway: protoporphyrin-IX biosynthesis (porphyrin-containing compound metabolism) in Micromonospora polyrhachis.
